Organism: Zea mays CML322
Source: MaizeGDB_E2P2_CML322 E2P2 pathway table (computationally predicted pathway/genome database)

Steps:
1. a palmitoyl-[acp] + malonyl-CoA + H+ => a 3-oxooctadecanoyl-[acp] + CO2 + coenzyme A (EC 2.3.1.41)
   enzyme: beta-ketoacyl-[acyl-carrier-protein] synthase I, encoded by Zm00025ab112950, Zm00025ab245300, Zm00025ab289730, Zm00025ab387920
2. a 3-oxooctadecanoyl-[acp] + NADPH + H+ => a (3R)-3-hydroxyoctadecanoyl-[acp] + NADP+ (EC 1.1.1.100)
   no enzyme is linked to this step in the database
3. a (3R)-3-hydroxyoctadecanoyl-[acp] => a (2E)-octadec-2-enoyl-[acp] + H2O (EC 4.2.1.59)
   no enzyme is linked to this step in the database
4. a (2E)-octadec-2-enoyl-[acp] + NADH + H+ => a stearoyl-[acp] + NAD+ (EC 1.3.1.9)
   enzyme: enoyl-[acyl-carrier-protein] reductase (NADH), encoded by Zm00025ab029570, Zm00025ab035470, Zm00025ab182500, Zm00025ab319910
5. a stearoyl-[acp] + H2O => stearate + a soluble [acyl-carrier protein] + H+ (EC 3.1.2.14)
   enzyme: oleoyl-[acyl-carrier-protein] hydrolase, encoded by Zm00025ab097910, Zm00025ab105720, Zm00025ab192870, Zm00025ab282070, Zm00025ab288240, Zm00025ab312550, Zm00025ab329560, Zm00025ab329880, Zm00025ab372350, Zm00025ab391530, Zm00025ab400180, Zm00025ab400580, Zm00025ab445570, Zm00025ab450670
6. stearate + coenzyme A + ATP => stearoyl-CoA + AMP + diphosphate (EC 6.2.1.3)
   enzyme: long-chain-fatty-acid--CoA ligase, encoded by Zm00025ab085260, Zm00025ab096810, Zm00025ab122270, Zm00025ab157990, Zm00025ab162470, Zm00025ab162610, Zm00025ab163840, Zm00025ab203420, Zm00025ab204190, Zm00025ab208600, Zm00025ab209780, Zm00025ab347310, Zm00025ab379290, Zm00025ab390560, Zm00025ab420640, Zm00025ab423560, Zm00025ab427580, Zm00025ab434040, Zm00025ab451390

Genes (41): Zm00025ab112950, Zm00025ab245300, Zm00025ab289730, Zm00025ab387920, Zm00025ab029570, Zm00025ab035470, Zm00025ab182500, Zm00025ab319910, Zm00025ab097910, Zm00025ab105720, Zm00025ab192870, Zm00025ab282070, Zm00025ab288240, Zm00025ab312550, Zm00025ab329560, Zm00025ab329880, Zm00025ab372350, Zm00025ab391530, Zm00025ab400180, Zm00025ab400580, Zm00025ab445570, Zm00025ab450670, Zm00025ab085260, Zm00025ab096810, Zm00025ab122270, Zm00025ab157990, Zm00025ab162470, Zm00025ab162610, Zm00025ab163840, Zm00025ab203420, Zm00025ab204190, Zm00025ab208600, Zm00025ab209780, Zm00025ab347310, Zm00025ab379290, Zm00025ab390560, Zm00025ab420640, Zm00025ab423560, Zm00025ab427580, Zm00025ab434040, Zm00025ab451390

This is the pathway stearate biosynthesis II (bacteria and plants)

Identifier: PWY-5989
Synonyms: stearic acid biosynthesis
Pathway class: Stearate Biosynthesis
Linked pathways: a palmitoyl-[acp] -> palmitate biosynthesis II (bacteria and plants); palmitate -> palmitate biosynthesis II (bacteria and plants)
Evidence in the reference record: computational

Summary (from the reference record of this pathway):
Stearate is a saturated fatty acid that occurs in many animal and vegetable fats and oils. It is an important constituent of milk fats, lard, and cocoa and shea butters. Stearate was first described by Michel Eugene Chevreul in 1823, and its name comes from Greek for "hard fat", reflecting the fact that stearate forms a waxy solid. In plants elongation to stearate appears to continue via [acp]-bound intermediates, and stearoyl-[acp] has been detected in many species [PMID 4831331]. The elongation from palmitoyl-[acp] to stearoyl-[acp] is catalyzed by KASII (beta-ketoacyl-[acp] synthase II). Stearoyl-[acp] can be hydrolyzed by acyl-ACP thioesterase enzymes, in which case the free fatty acids are exported to the cytosol [PMID 7734968]. A second route involves acyl-ACP desaturase enzymes, which introduce a double bond in the 9 position of stearoyl-[acp] to generate oleoyl-[acp] (see oleate biosynthesis I (plants)). Since the activity of the desaturase enzymes is often very high, oleate is often the main product of intraplastidial fatty acid synthesis [PMID 8652653].
